Glycogen biosynthesis in Vibrio ouci

Class: Glycan biosynthesis. Proteins placed by automatic annotation (unreviewed entries).

Member: glucose-1-phosphate adenylyltransferase (EC 2.7.7.27). Genes: glgC (ELS82_18850, A0A4Y8WAV5)
  alpha-D-glucose 1-phosphate + ATP + H(+) = ADP-alpha-D-glucose + diphosphate [RHEA:12120]
Member: starch synthase (EC 2.4.1.21). Genes: glgA (ELS82_18855, A0A4Y8WCT5)
  [(1->4)-alpha-D-glucosyl](n) + ADP-alpha-D-glucose = [(1->4)-alpha-D-glucosyl](n+1) + ADP + H(+) [RHEA:18189]
Other members. Genes: glgB (ELS82_16795, A0A4Y8WBX7)
